D-ribose degradation in Pseudooceanicola atlanticus

Class: Carbohydrate metabolism. Proteins placed by automatic annotation (unreviewed entries).

Sub-pathway: D-ribose 5-phosphate from beta-D-ribopyranose
Step 2 of 2: ribokinase (EC 2.7.1.15). Genes: rbsK (ATO9_19790, A0A0A0EA32)
  D-ribose + ATP = D-ribose 5-phosphate + ADP + H(+) [RHEA:13697]
